Galactose metabolism in Clostridium sticklandii DSM 519
Subsystem of AGORA2 Clostridium sticklandii DSM 519, a genome-scale metabolic model of Clostridium sticklandii DSM 519, version 2.01. It holds 4 reactions and 5 genes.

reaction | equation | compartment | EC | gene rule | PMID
DDPGALA: 2-dehydro-3-deoxy-6-phosphogalactonate aldolase | 2-Dehydro-3-deoxy-D-galactonate 6-phosphate <=> Glyceraldehyde 3-phosphate + Pyruvate | cytosol | 4.1.2.21 | g.1828.peg.528 | -
GALT: Galactose-1-Phosphate Uridylyltransferase | D-galactopyranose 1-phosphate + proton + UTP <=> Diphosphate + UDP-D-galactose(2-) | cytosol | 2.7.7.10, 2.7.7.64 | g.1828.peg.2165 | -
UDPG4E: UDPglucose 4-Epimerase | UDPglucose <=> UDP-D-galactose(2-) | cytosol | 5.1.3.2 | g.1828.peg.1180 or g.1828.peg.1012 | -
GALU: UTP-Glucose-1-Phosphate Uridylyltransferase | D-Glucose 1-phosphate + proton + UTP <=> Diphosphate + UDPglucose | cytosol | 2.7.7.9 | g.1828.peg.1388 | -

Genes: g.1828.peg.528, g.1828.peg.2165, g.1828.peg.1388, g.1828.peg.1180, g.1828.peg.1012